A KEGG organism pathway
Organism: Desulfoluna limicola (Prokaryotes > Bacteria > Thermodesulfobacteriota > Desulfoluna)
Genes are placed on KEGG's reference pathway by orthology. The organism may not use every step.

[Reaction sequence 1]
1. Tetrahydrofolate <=> 5,10-Methylenetetrahydrofolate. 5,10-Methylenetetrahydrofolate + Glycine + H2O <=> Tetrahydrofolate + L-Serine (R00945, EC 2.1.2.1). Catalysed by glycine hydroxymethyltransferase: glyA (DSLASN_36520).
2. 5,10-Methylenetetrahydrofolate <=> 5,10-Methenyltetrahydrofolate. 5,10-Methylenetetrahydrofolate + NADP+ <=> 5,10-Methenyltetrahydrofolate + NADPH (R01220, EC 1.5.1.5). Catalysed by methylenetetrahydrofolate dehydrogenase (NADP+) / methenyltetrahydrofolate cyclohydrolase: folD (DSLASN_16350).
3. 5,10-Methenyltetrahydrofolate <=> 10-Formyltetrahydrofolate. 5,10-Methenyltetrahydrofolate + H2O <=> 10-Formyltetrahydrofolate + H+ (R01655, EC 3.5.4.9). Catalysed by methylenetetrahydrofolate dehydrogenase (NADP+) / methenyltetrahydrofolate cyclohydrolase: folD; methenyltetrahydrofolate cyclohydrolase: fchA (DSLASN_16340).
4. 10-Formyltetrahydrofolate <=> Tetrahydrofolate. Tetrahydrofolate + Formate + ATP <=> ADP + Orthophosphate + 10-Formyltetrahydrofolate (R00943, EC 6.3.4.3). Catalysed by formate--tetrahydrofolate ligase: fhs (DSLASN_16730).

[Reaction sequence 2 (genes listed for only part of it)]
1. L-Methionine => S-Adenosyl-L-methionine. Orthophosphate + Diphosphate + S-Adenosyl-L-methionine <=> ATP + L-Methionine + H2O (R00177, EC 2.5.1.6). Catalysed by S-adenosylmethionine synthetase: metK (DSLASN_39100).
2. S-Adenosyl-L-methionine => S-Adenosyl-L-homocysteine. Reaction R04858. No gene is listed for this step.
3. S-Adenosyl-L-homocysteine => L-Homocysteine. S-Adenosyl-L-homocysteine + H2O <=> Adenosine + L-Homocysteine (R00192, EC 3.13.2.1). Catalysed by adenosylhomocysteinase: ahcY (DSLASN_35150).
4. L-Serine + L-Homocysteine => L-Cystathionine. Reaction R01290. No gene is listed for this step.

[Further reactions]
* 5-Methyltetrahydrofolate <=> Tetrahydrofolate. 5-Methyltetrahydrofolate + L-Homocysteine <=> Tetrahydrofolate + L-Methionine (R00946, EC 2.1.1.13). Catalysed by 5-methyltetrahydrofolate--homocysteine methyltransferase: DSLASN_40190.
* Tetrahydrofolate <=> 5,10-Methylenetetrahydrofolate. [Protein]-S8-aminomethyldihydrolipoyllysine + Tetrahydrofolate <=> Dihydrolipoylprotein + 5,10-Methylenetetrahydrofolate + Ammonia (R04125, EC 2.1.2.10). Catalysed by glycine cleavage system T protein (aminomethyltransferase): gcvT (DSLASN_21560).
* 5,10-Methylenetetrahydrofolate <=> Dihydrofolate. dUMP + 5,10-Methylenetetrahydrofolate <=> Dihydrofolate + dTMP (R02101, EC 2.1.1.45). Catalysed by thymidylate synthase: thyA (DSLASN_06240).
* Dihydrofolate <=> Tetrahydrofolate. Tetrahydrofolate + NAD+ <=> Dihydrofolate + NADH + H+ (R00936, EC 1.5.1.3). Catalysed by dihydrofolate reductase: dfrA (DSLASN_06230); dihydrofolate reductase (trimethoprim resistance protein): DSLASN_09590.
* Dihydrofolate <=> Tetrahydrofolate. Tetrahydrofolate + NADP+ <=> Dihydrofolate + NADPH + H+ (R00939, EC 1.5.1.3). Catalysed by dihydrofolate reductase: dfrA; dihydrofolate reductase (trimethoprim resistance protein): DSLASN_09590.
* 5,10-Methylenetetrahydrofolate => 5-Methyltetrahydrofolate. 5-Methyltetrahydrofolate + NAD+ <=> 5,10-Methylenetetrahydrofolate + NADH + H+ (R07168, EC 1.5.1.54). Catalysed by methylenetetrahydrofolate reductase (NADH): metF (DSLASN_08730), DSLASN_10480, DSLASN_18700.
* 5,10-Methenyltetrahydrofolate => Folinic acid. Folinic acid <=> 5,10-Methenyltetrahydrofolate + H2O (R02300, EC 2.1.2.10). Catalysed by glycine cleavage system T protein (aminomethyltransferase): gcvT.
* Folinic acid => 5,10-Methenyltetrahydrofolate. ATP + Folinic acid + H+ <=> ADP + Orthophosphate + 5,10-Methenyltetrahydrofolate (R02301, EC 6.3.3.2). Catalysed by 5-formyltetrahydrofolate cyclo-ligase: DSLASN_34980.
* 5,10-Methenyltetrahydrofolate => Tetrahydrofolate. 5'-Phosphoribosylglycinamide + 5,10-Methenyltetrahydrofolate + H2O <=> 5'-Phosphoribosyl-N-formylglycinamide + Tetrahydrofolate (R04326, EC 2.1.2.2). Catalysed by phosphoribosylglycinamide formyltransferase 1: purN (DSLASN_34160).
* 10-Formyltetrahydrofolate <=> Tetrahydrofolate. 10-Formyltetrahydrofolate + 5'-Phosphoribosylglycinamide <=> Tetrahydrofolate + 5'-Phosphoribosyl-N-formylglycinamide (R04325, EC 2.1.2.2). Catalysed by phosphoribosylglycinamide formyltransferase 1: purN.
* 10-Formyltetrahydrofolate <=> Tetrahydrofolate. 10-Formyltetrahydrofolate + 1-(5'-Phosphoribosyl)-5-amino-4-imidazolecarboxamide <=> Tetrahydrofolate + 1-(5'-Phosphoribosyl)-5-formamido-4-imidazolecarboxamide (R04560, EC 2.1.2.3). Catalysed by phosphoribosylaminoimidazolecarboxamide formyltransferase / IMP cyclohydrolase: DSLASN_25190.
* Folate => Tetrahydrofolate. Tetrahydrofolate + 2 NAD+ <=> Folate + 2 NADH + 2 H+ (R00937, EC 1.5.1.3). Catalysed by dihydrofolate reductase: dfrA; dihydrofolate reductase (trimethoprim resistance protein): DSLASN_09590.
* Folate => Tetrahydrofolate. Tetrahydrofolate + 2 NADP+ <=> Folate + 2 NADPH + 2 H+ (R00940, EC 1.5.1.3). Catalysed by dihydrofolate reductase: dfrA; dihydrofolate reductase (trimethoprim resistance protein): DSLASN_09590.
* Folate <=> Dihydrofolate. Dihydrofolate + NAD+ <=> Folate + NADH + H+ (R02235, EC 1.5.1.3). Catalysed by dihydrofolate reductase: dfrA; dihydrofolate reductase (trimethoprim resistance protein): DSLASN_09590.
* Folate <=> Dihydrofolate. Dihydrofolate + NADP+ <=> Folate + NADPH + H+ (R02236, EC 1.5.1.3). Catalysed by dihydrofolate reductase: dfrA; dihydrofolate reductase (trimethoprim resistance protein): DSLASN_09590.

[Other genes on the map]
* gcvPA (DSLASN_21540): putative glycine dehydrogenase (decarboxylating) subunit 1 [K00282; EC 1.4.4.2]
* gcvPB (DSLASN_21530): putative glycine dehydrogenase (decarboxylating) subunit 2 [K00283; EC 1.4.4.2]
* DSLASN_21580: dihydrolipoyl dehydrogenase [K00382; EC 1.8.1.4]
* gcvH_1 (DSLASN_13860): glycine cleavage system H protein [K02437]
* gcvH-2 (DSLASN_13930): glycine cleavage system H protein [K02437]
* gcvH_2 (DSLASN_21550): glycine cleavage system H protein [K02437]

The pathway described above: One carbon pool by folate - Desulfoluna limicola
KEGG pathway dek00670
Class: Metabolism > Metabolism of cofactors and vitamins

[Modules complete in this genome]
* C1-unit interconversion, prokaryotes (M00140)
* Glycine cleavage system (M00621)
